# Ferroptosis - Lagopus muta (rock ptarmigan)
KEGG pathway lmut04216
Organism: Lagopus muta (rock ptarmigan) (Eukaryotes > Animals > Birds > Galliformes)
Derived from the reference map by orthology, which does not show that the pathway is active here.
Class: Cellular Processes > Cell growth and death

Ferroptosis is a regulated form of cell death and characterized by a production of reactive oxygen species (ROS) from accumulated iron and lipid peroxidation. It can be induced by experimental compounds (e.g.,erastin, RSL3) or clinical drugs(e.g., sulfasalazine, sorafenib) in cancer cell and certain normal cells. It is involved in multiple physiological and pathological processes, such as cancer cell death, neurodegenerative disease, tissue damage and acute renal failure.

Interactions and regulation (reference wiring, genes placed by orthology):
- Key: -> activation, -| inhibition, => induced expression, =| repressed expression, --- binding, -+- dissociation, ..> indirect effect, -/- lost interaction, ... state change.
- RSL3 -| GPX4
- Fe3+ --- 125697724 [TF]
- 125697724 [TF] --- TFRC
- TFRC --- 125697724 [TF]
- VDAC2/VDAC3 -> Hydroxyl radical/Hydrogen peroxide (indirect effect)
- CYBB -> Hydroxyl radical/Hydrogen peroxide (indirect effect)
- Fe3+ --- FTH1
- NCOA4 --- FTH1

Genes:
- HMOX1 (125693772): heme oxygenase 1 [K00510; EC 1.14.14.18]
- FTH1 (125695396): ferritin heavy chain [K00522; EC 1.16.3.1]
- SAT1 (125686620): diamine acetyltransferase 1 [K00657; EC 2.3.1.57]
- ACSL1 (125692756): long-chain-fatty-acid--CoA ligase 1 [K01897; EC 6.2.1.3]
- ACSL5 (125693545): long-chain-fatty-acid--CoA ligase 5 [K01897; EC 6.2.1.3]
- ACSL3 (125697874): fatty acid CoA ligase Acsl3 [K01897; EC 6.2.1.3]
- ACSL4 (125699569): long-chain-fatty-acid--CoA ligase 4 isoform X1 [K01897; EC 6.2.1.3]
- ACSL6 (125700059): long-chain-fatty-acid--CoA ligase 6 isoform X1 [K01897; EC 6.2.1.3]
- GPX4 (125684976): phospholipid hydroperoxide glutathione peroxidase isoform X1 [K05361; EC 1.11.1.12]
- PRNP (125685299): major prion protein homolog [K05634]
- TFRC (125697415): transferrin receptor protein 1 isoform X1 [K06503]
- ATG7 (125698929): ubiquitin-like modifier-activating enzyme ATG7 isoform X1 [K08337]
- ATG5 (125688956): autophagy protein 5 isoform X1 [K08339]
- NCOA4 (125694222): nuclear receptor coactivator 4 [K09289]
- STEAP3 (125696692): metalloreductase STEAP3 isoform X1 [K10142; EC 1.16.1.-]
- MAP1LC3C (125689048): microtubule-associated proteins 1A/1B light chain 3C [K10435]
- MAP1LC3B (125699494): microtubule-associated proteins 1A/1B light chain 3B [K10435]
- MAP1LC3A (125701228): microtubule-associated proteins 1A/1B light chain 3A isoform X1 [K10435]
- GCLC (125689581): glutamate--cysteine ligase catalytic subunit isoform X1 [K11204; EC 6.3.2.2]
- GCLM (125694157): glutamate--cysteine ligase regulatory subunit [K11205]
- LPCAT3 (125685270): lysophospholipid acyltransferase 5 [K13515; EC 2.3.1.23, 2.3.1.-]
- 125694612: LOW QUALITY PROTEIN: ceruloplasmin-like [K13624; EC 1.16.3.1]
- CP (125697828): ceruloplasmin isoform X1 [K13624; EC 1.16.3.1]
- SLC40A1 (125696744): solute carrier family 40 (iron-regulated transporter), member 1 [K14685]
- SLC39A8 (125691712): solute carrier family 39 (zinc transporter), member 8 [K14714]
- 125697724: ovotransferrin [K14736]
- VDAC2 (125693517): voltage-dependent anion-selective channel protein 2 [K15040]
- VDAC3 (125685344): voltage-dependent anion-selective channel protein 3 [K15041]
- SLC11A2 (125685442): natural resistance-associated macrophage protein 2 [K21398]
- CYBB (125692643): cytochrome b-245 heavy chain isoform X1 [K21421; EC 1.-.-.-]
- GSS (125701350): glutathione synthetase isoform X1 [K21456; EC 6.3.2.3]
